Phosphatidylinositol phosphate biosynthesis in Micromonospora cremea

Class: Phospholipid metabolism. Proteins placed by automatic annotation (unreviewed entries).

Member. Genes: SAMN04489832_6987 (A0A1N6B9U2)
  1,2-di-(9Z-octadecenoyl)-sn-glycero-3-cytidine-5'-diphosphate + 1D-myo-inositol 3-phosphate = 1,2-di-(9Z-octadecenoyl)-sn-glycero-3-phospho-(1D-myo-inositol-3-phosphate) + CMP + H(+) [RHEA:61216]
  a CDP-1,2-diacyl-sn-glycerol + 1D-myo-inositol 3-phosphate = a 1,2-diacyl-sn-glycero-3-phospho-(1D-myo-inositol-3-phosphate) + CMP + H(+) [RHEA:60504]
